AGORA2 Bacillus kwashiorkori SIT6: Propanoate metabolism
Organism: Bacillus kwashiorkori SIT6
7 reactions and 9 genes.

1. Acetoacetyl Coenzyme A:Acetate Coa-Transferase (AACOAT), EC 6.2.1.16
   Acetoacetate + ATP + Coenzyme A → Acetoacetyl-CoA + AMP + Diphosphate  (cytosol)
   Genes: unknown gene and (BN1242_RS02390 or BN1242_RS10190)

2. Methylmalonyl-CoA mutase (MMM2r), EC 5.4.99.2
   Succinyl-CoA ⇌ (R)-methylmalonyl-CoA(5-)  (cytosol)
   Genes: BN1242_RS03770 or BN1242_RS11535

3. methylmalonyl-CoA epimerase (MME), EC 5.1.99.1
   (R)-methylmalonyl-CoA(5-) ⇌ (S)-methylmalonyl-CoA(5-)  (cytosol)
   Genes: BN1242_RS11560

4. 2-Oxobutanoate formate lyase (OBTFL), EC 2.3.1.54
   2-Oxobutanoate + Coenzyme A → Formate + Propanoyl-CoA  (cytosol)
   Genes: BN1242_RS06315

5. Phosphate acetyltransferase (PTA2), EC 2.3.1.8
   hydrogenphosphate + Propanoyl-CoA → Coenzyme A + Propanoyl phosphate  (cytosol)
   Genes: BN1242_RS03620

6. Propionate kinase (PPAKr), EC 2.7.2.1
   ADP + Propanoyl phosphate ⇌ ATP + Propionate  (cytosol)
   Genes: BN1242_RS09865

7. Acetate Coenzyme A Ligase (ADP-Forming) (ACCOAL), EC 6.2.1.13
   ATP + Coenzyme A + Propionate → ADP + hydrogenphosphate + Propanoyl-CoA  (cytosol)
   Genes: unknown gene and BN1242_RS09565